A KEGG organism pathway
Organism: Sinocyclocheilus rhinocerous (Eukaryotes > Animals > Fishes > Cypriniformes)
Derived from the reference map by orthology, which does not show that the pathway is active here.

Reaction sequence 1:
Step 1: 1-Phosphatidyl-D-myo-inositol => 1-Phosphatidyl-1D-myo-inositol 4-phosphate. ATP + 1-Phosphatidyl-D-myo-inositol <=> ADP + 1-Phosphatidyl-1D-myo-inositol 4-phosphate (R03361, EC 2.7.1.67). Catalysed by phosphatidylinositol 4-kinase A: 107706738, 107722847, pi4kaa (107751806); phosphatidylinositol 4-kinase type 2: pi4k2a (107709625), 107742490, 107750041; phosphatidylinositol 4-kinase B: pi4kb (107755848).
Step 2: 1-Phosphatidyl-1D-myo-inositol 4-phosphate => 1-Phosphatidyl-D-myo-inositol 4,5-bisphosphate. ATP + 1-Phosphatidyl-1D-myo-inositol 4-phosphate <=> ADP + 1-Phosphatidyl-D-myo-inositol 4,5-bisphosphate (R03469, EC 2.7.1.68). Catalysed by 1-phosphatidylinositol-4-phosphate 5-kinase: pip5k1ca (107719627), 107724086, pip5k1bb (107725287), 107726562, 107728534, 107734539, 107739532, 107741984, 107743110, 107748713, pip5k1ab (107749098); phosphatidylinositol-4-phosphate 5-kinase-like protein 1: 107712381, 107748514.
Step 3: 1-Phosphatidyl-D-myo-inositol 4,5-bisphosphate => D-myo-Inositol 1,4,5-trisphosphate. 1-Phosphatidyl-D-myo-inositol 4,5-bisphosphate + H2O <=> D-myo-Inositol 1,4,5-trisphosphate + 1,2-Diacyl-sn-glycerol (R03435, EC 3.1.4.11). Catalysed by phosphatidylinositol phospholipase C, gamma-1: 107713547, 107723006, 107747732; phosphatidylinositol phospholipase C, delta: plcd4b (107714237), 107718154, plcd3a (107720035), plcd1b (107722543), 107738025, 107739328, 107741909, plcd3b (107751666), 107754249; phosphatidylinositol phospholipase C, beta: 107707789, 107712192, plcb4b (107712202), 107716052, 107721661, 107726572, plcb4a (107728313), 107728323, 107744270; phosphatidylinositol phospholipase C, gamma-2: 107722471, 107738392; phosphatidylinositol phospholipase C, epsilon: 107708880, plce1 (107743958); phosphatidylinositol phospholipase C, eta: 107710777, 107711761, 107727881, 107741376, plch1 (107748081), plch2a (107748961), plch2b (107749450).
Step 4: D-myo-Inositol 1,4,5-trisphosphate => 1D-myo-Inositol 1,3,4,5-tetrakisphosphate. ATP + D-myo-Inositol 1,4,5-trisphosphate <=> ADP + 1D-myo-Inositol 1,3,4,5-tetrakisphosphate (R03433, EC 2.7.1.127). Catalysed by 1D-myo-inositol-triphosphate 3-kinase: 107706518, 107708494, 107716604, 107719491, 107727648, 107733085, 107758549.

Reaction sequence 2:
Step 1: 1D-myo-Inositol 1,3,4,5-tetrakisphosphate => 1D-myo-Inositol 1,3,4-trisphosphate. 1D-myo-Inositol 1,3,4,5-tetrakisphosphate + H2O <=> 1D-myo-Inositol 1,3,4-trisphosphate + Orthophosphate (R03430, EC 3.1.3.56). Catalysed by inositol polyphosphate 5-phosphatase INPP5A: 107744939; inositol polyphosphate 5-phosphatase INPP5J/K: 107713277, 107718714, 107720665, 107730810, inpp5jb (107739994), 107744151, 107752361.
Step 2: 1D-myo-Inositol 1,3,4-trisphosphate => D-myo-Inositol 3,4-bisphosphate. 1D-myo-Inositol 1,3,4-trisphosphate + H2O <=> D-myo-Inositol 3,4-bisphosphate + Orthophosphate (R03427, EC 3.1.3.57). Catalysed by inositol polyphosphate 1-phosphatase: 107730897, 107737355.
Step 3: D-myo-Inositol 3,4-bisphosphate => 1D-myo-Inositol 3-phosphate. D-myo-Inositol 3,4-bisphosphate + H2O <=> 1D-myo-Inositol 3-phosphate + Orthophosphate (R04372, EC 3.1.3.66). Catalysed by inositol polyphosphate-4-phosphatase: 107705620, inpp4a (107716795), 107730018, 107748537.
Step 4: 1D-myo-Inositol 3-phosphate => myo-Inositol. 1D-myo-Inositol 3-phosphate + H2O <=> myo-Inositol + Orthophosphate (R01187, EC 3.1.3.25). Catalysed by myo-inositol-1(or 4)-monophosphatase: 107714831, 107729422, impa2 (107734317).

Reaction sequence 3:
Step 1: 1D-myo-Inositol 1,3,4-trisphosphate => 1D-myo-Inositol 1,3,4,6-tetrakisphosphate. ATP + 1D-myo-Inositol 1,3,4-trisphosphate <=> ADP + 1D-myo-Inositol 1,3,4,6-tetrakisphosphate (R03429, EC 2.7.1.159). Catalysed by inositol-1,3,4-trisphosphate 5/6-kinase / inositol-tetrakisphosphate 1-kinase: itpk1a (107711651), 107721336, itpk1b (107731940), 107755687.
Step 2: 1D-myo-Inositol 1,3,4,6-tetrakisphosphate => 1D-myo-Inositol 1,3,4,5,6-pentakisphosphate. ATP + 1D-myo-Inositol 1,3,4,6-tetrakisphosphate <=> ADP + 1D-myo-Inositol 1,3,4,5,6-pentakisphosphate (R03478, EC 2.7.1.140). Catalysed by inositol-polyphosphate multikinase: ipmkb (107708928), 107719230, 107746459, ipmka (107747295).
Step 3: 1D-myo-Inositol 1,3,4,5,6-pentakisphosphate => Phytic acid. Phytic acid + ADP <=> 1D-myo-Inositol 1,3,4,5,6-pentakisphosphate + ATP (R05202, EC 2.7.1.158). Catalysed by inositol-pentakisphosphate 2-kinase: ippk (107731322), 107755999.

Further reactions:
  1-Phosphatidyl-D-myo-inositol => Inositol 1-phosphate. 1-Phosphatidyl-D-myo-inositol + H2O <=> Inositol 1-phosphate + 1,2-Diacyl-sn-glycerol (R03332, EC 3.1.4.11, 4.6.1.13). Catalysed by phosphatidylinositol phospholipase C, gamma-1: 107713547, 107723006, 107747732; 1-phosphatidylinositol phosphodiesterase: 107750812, 107756887; phosphatidylinositol phospholipase C, delta: plcd4b, 107718154, plcd3a, plcd1b, 107738025, 107739328, 107741909, plcd3b, 107754249; phosphatidylinositol phospholipase C, beta: 107707789, 107712192, plcb4b, 107716052, 107721661, 107726572, plcb4a, 107728323, 107744270; phosphatidylinositol phospholipase C, gamma-2: 107722471, 107738392; phosphatidylinositol phospholipase C, epsilon: 107708880, plce1; phosphatidylinositol phospholipase C, eta: 107710777, 107711761, 107727881, 107741376, plch1, plch2a, plch2b.
  Inositol 1-phosphate => myo-Inositol. Inositol 1-phosphate + H2O <=> myo-Inositol + Orthophosphate (R01185, EC 3.1.3.25). Catalysed by myo-inositol-1(or 4)-monophosphatase: 107714831, 107729422, impa2.
  3-Oxopropanoate => Acetyl-CoA. 3-Oxopropanoate + CoA + NAD+ <=> Acetyl-CoA + CO2 + NADH + H+ (R00705, EC 1.2.1.18, 1.2.1.27). Catalysed by malonate-semialdehyde dehydrogenase (acetylating) / methylmalonate-semialdehyde dehydrogenase: 107732638, aldh6a1 (107739234).
  3-Oxopropanoate => Acetyl-CoA. 3-Oxopropanoate + CoA + NADP+ <=> Acetyl-CoA + CO2 + NADPH + H+ (R00706, EC 1.2.1.18). Catalysed by malonate-semialdehyde dehydrogenase (acetylating) / methylmalonate-semialdehyde dehydrogenase: 107732638, aldh6a1.
  Glycerone phosphate => D-Glyceraldehyde 3-phosphate. D-Glyceraldehyde 3-phosphate <=> Glycerone phosphate (R01015, EC 5.3.1.1). Catalysed by triosephosphate isomerase (TIM): 107724698, tpi1a (107727722), 107744284, 107754015.
  myo-Inositol => D-Glucuronate. myo-Inositol + Oxygen <=> D-Glucuronate + H2O (R01184, EC 1.13.99.1). Catalysed by inositol oxygenase: miox (107705808).
  myo-Inositol => 1-Phosphatidyl-D-myo-inositol. CDP-diacylglycerol + myo-Inositol <=> CMP + 1-Phosphatidyl-D-myo-inositol (R01802, EC 2.7.8.11). Catalysed by CDP-diacylglycerol--inositol 3-phosphatidyltransferase: 107710884, 107754949.
  1-Phosphatidyl-D-myo-inositol => 1-Phosphatidyl-1D-myo-inositol 3-phosphate. ATP + 1-Phosphatidyl-D-myo-inositol <=> ADP + 1-Phosphatidyl-1D-myo-inositol 3-phosphate (R03362, EC 2.7.1.137, 2.7.1.154). Catalysed by phosphatidylinositol 3-kinase: pik3c3 (107741463), 107749819; phosphatidylinositol-4-phosphate 3-kinase: pik3c2g (107711349), 107715240, 107725734, 107727194, 107727756.
  1-Phosphatidyl-1D-myo-inositol 3-phosphate => 1-Phosphatidyl-D-myo-inositol. 1-Phosphatidyl-1D-myo-inositol 3-phosphate + H2O <=> 1-Phosphatidyl-D-myo-inositol + Orthophosphate (R03363, EC 3.1.3.64, 3.1.3.67). Catalysed by myotubularin: 107749798, 107750584; phosphatidylinositol-3,4,5-trisphosphate 3-phosphatase and dual-specificity protein phosphatase PTEN: ptena (107715959), 107716233, 107724682, 107744570, ptenb (107753428).
  Phosphatidylinositol-3,4,5-trisphosphate => 1-Phosphatidyl-D-myo-inositol 4,5-bisphosphate. Phosphatidylinositol-3,4,5-trisphosphate + H2O <=> 1-Phosphatidyl-D-myo-inositol 4,5-bisphosphate + Orthophosphate (R04513, EC 3.1.3.67). Catalysed by phosphatidylinositol-3,4,5-trisphosphate 3-phosphatase and dual-specificity protein phosphatase PTEN: ptena, 107716233, 107724682, 107744570, ptenb.
  1-Phosphatidyl-D-myo-inositol 4,5-bisphosphate => 1-Phosphatidyl-1D-myo-inositol 4-phosphate. 1-Phosphatidyl-D-myo-inositol 4,5-bisphosphate + H2O <=> 1-Phosphatidyl-1D-myo-inositol 4-phosphate + Orthophosphate (R04404, EC 3.1.3.36). Catalysed by inositol polyphosphate 5-phosphatase INPP5B/F: 107732728, 107744550, ocrl (107752018), inpp5b (107756921); inositol polyphosphate 5-phosphatase INPP5E: 107720240, 107731045; synaptojanin: 107718780, synj1 (107720627).
  1-Phosphatidyl-1D-myo-inositol 4-phosphate => 1-Phosphatidyl-1D-myo-inositol 3,4-bisphosphate. ATP + 1-Phosphatidyl-1D-myo-inositol 4-phosphate <=> ADP + 1-Phosphatidyl-1D-myo-inositol 3,4-bisphosphate (R05795, EC 2.7.1.154). Catalysed by phosphatidylinositol-4-phosphate 3-kinase: pik3c2g, 107715240, 107725734, 107727194, 107727756.
  1-Phosphatidyl-1D-myo-inositol 3,4-bisphosphate => 1-Phosphatidyl-1D-myo-inositol 3-phosphate. 1-Phosphatidyl-1D-myo-inositol 3,4-bisphosphate + H2O <=> 1-Phosphatidyl-1D-myo-inositol 3-phosphate + Orthophosphate (R07299, EC 3.1.3.66). Catalysed by inositol polyphosphate-4-phosphatase: 107705620, inpp4a, 107730018, 107748537.
  1-Phosphatidyl-1D-myo-inositol 3-phosphate => 1-Phosphatidyl-1D-myo-inositol 3,5-bisphosphate. ATP + 1-Phosphatidyl-1D-myo-inositol 3-phosphate <=> ADP + 1-Phosphatidyl-1D-myo-inositol 3,5-bisphosphate (R05802, EC 2.7.1.150). Catalysed by 1-phosphatidylinositol-3-phosphate 5-kinase: 107719798, 107731754.
  1-Phosphatidyl-1D-myo-inositol 3,5-bisphosphate => 1-Phosphatidyl-1D-myo-inositol 5-phosphate. 1-Phosphatidyl-1D-myo-inositol 3,5-bisphosphate + H2O <=> 1-Phosphatidyl-1D-myo-inositol 5-phosphate + Orthophosphate (R10928, EC 3.1.3.95). Catalysed by myotubularin: 107749798, 107750584; myotubularin-related protein 1/2: 107713197, 107727267, mtmr2 (107732604), 107747813, 107750582; myotubularin-related protein 3/4: 107715154, mtmr4 (107734350), 107734413, 107743064, 107745942, mtmr3 (107754413); myotubularin-related protein 6/7/8: 107705267, 107707226, 107721424, 107721921, 107741196, 107746239, 107747392, 107751936; myotubularin-related protein 14: 107710166, 107716897.
  1-Phosphatidyl-1D-myo-inositol 5-phosphate => 1-Phosphatidyl-D-myo-inositol 4,5-bisphosphate. ATP + 1-Phosphatidyl-1D-myo-inositol 5-phosphate <=> ADP + 1-Phosphatidyl-D-myo-inositol 4,5-bisphosphate (R05803, EC 2.7.1.149). Catalysed by 1-phosphatidylinositol-5-phosphate 4-kinase: 107706993, 107714989, 107718096, 107722628, 107727230, pip4k2cb (107730889), 107741799.
  1-Phosphatidyl-D-myo-inositol 4,5-bisphosphate => Phosphatidylinositol-3,4,5-trisphosphate. ATP + 1-Phosphatidyl-D-myo-inositol 4,5-bisphosphate <=> ADP + Phosphatidylinositol-3,4,5-trisphosphate (R04545, EC 2.7.1.153). Catalysed by phosphatidylinositol-4,5-bisphosphate 3-kinase catalytic subunit alpha/beta/delta: 107708832, pik3ca (107718208), 107718809, 107719529, 107726123, 107747314; phosphatidylinositol-4,5-bisphosphate 3-kinase catalytic subunit gamma: 107705338, 107712701, 107718546.
  Phosphatidylinositol-3,4,5-trisphosphate => 1-Phosphatidyl-1D-myo-inositol 3,4-bisphosphate. Phosphatidylinositol-3,4,5-trisphosphate + H2O <=> 1-Phosphatidyl-1D-myo-inositol 3,4-bisphosphate + Orthophosphate (R09827, EC 3.1.3.36, 3.1.3.86). Catalysed by inositol polyphosphate 5-phosphatase INPP5B/F: 107732728, 107744550, ocrl, inpp5b; phosphatidylinositol-3,4,5-trisphosphate 5-phosphatase 1: 107717933, 107752650; phosphatidylinositol-3,4,5-trisphosphate 5-phosphatase 2: inppl1a (107738283), 107744521, 107751986; inositol polyphosphate 5-phosphatase INPP5E: 107720240, 107731045; synaptojanin: 107718780, synj1.
  1-Phosphatidyl-1D-myo-inositol 3,5-bisphosphate => 1-Phosphatidyl-1D-myo-inositol 3-phosphate. 1-Phosphatidyl-1D-myo-inositol 3,5-bisphosphate + H2O <=> 1-Phosphatidyl-1D-myo-inositol 3-phosphate + Orthophosphate (R12124, EC 3.1.3.-). Catalysed by phosphatidylinositol 3,5-bisphosphate 5-phosphatase: fig4a (107728106).
  D-myo-Inositol 1,4,5-trisphosphate => 1D-myo-Inositol 1,4-bisphosphate. D-myo-Inositol 1,4,5-trisphosphate + H2O <=> 1D-myo-Inositol 1,4-bisphosphate + Orthophosphate (R03394, EC 3.1.3.56). Catalysed by inositol polyphosphate 5-phosphatase INPP5A: 107744939; inositol polyphosphate 5-phosphatase INPP5J/K: 107713277, 107718714, 107720665, 107730810, inpp5jb, 107744151, 107752361.
  1D-myo-Inositol 1,4-bisphosphate => myo-Inositol 4-phosphate. 1D-myo-Inositol 1,4-bisphosphate + H2O <=> myo-Inositol 4-phosphate + Orthophosphate (R03393, EC 3.1.3.57). Catalysed by inositol polyphosphate 1-phosphatase: 107730897, 107737355.
  myo-Inositol 4-phosphate => myo-Inositol. myo-Inositol 4-phosphate + H2O <=> myo-Inositol + Orthophosphate (R01186, EC 3.1.3.25). Catalysed by myo-inositol-1(or 4)-monophosphatase: 107714831, 107729422, impa2.
  D-myo-Inositol 1,4,5-trisphosphate => 1D-myo-Inositol 1,4,5,6-tetrakisphosphate. ATP + D-myo-Inositol 1,4,5-trisphosphate <=> ADP + 1D-myo-Inositol 1,4,5,6-tetrakisphosphate (R05800, EC 2.7.1.151). Catalysed by inositol-polyphosphate multikinase: ipmkb, 107719230, 107746459, ipmka.
  1D-myo-Inositol 1,4,5,6-tetrakisphosphate => 1D-myo-Inositol 1,3,4,5,6-pentakisphosphate. ATP + 1D-myo-Inositol 1,4,5,6-tetrakisphosphate <=> ADP + 1D-myo-Inositol 1,3,4,5,6-pentakisphosphate (R05801, EC 2.7.1.151). Catalysed by inositol-polyphosphate multikinase: ipmkb, 107719230, 107746459, ipmka.
  1D-myo-Inositol 1,3,4,5-tetrakisphosphate => D-myo-Inositol 1,4,5-trisphosphate. 1D-myo-Inositol 1,3,4,5-tetrakisphosphate + H2O <=> D-myo-Inositol 1,4,5-trisphosphate + Orthophosphate (R03434, EC 3.1.3.62). Catalysed by multiple inositol-polyphosphate phosphatase / 2,3-bisphosphoglycerate 3-phosphatase: 107715961, 107753454, 107753455.
  1D-myo-Inositol 1,3,4-trisphosphate => 1D-myo-Inositol 1,3,4,5-tetrakisphosphate. ATP + 1D-myo-Inositol 1,3,4-trisphosphate <=> ADP + 1D-myo-Inositol 1,3,4,5-tetrakisphosphate (R03428, EC 2.7.1.159). Catalysed by inositol-1,3,4-trisphosphate 5/6-kinase / inositol-tetrakisphosphate 1-kinase: itpk1a, 107721336, itpk1b, 107755687.
  Phytic acid => 1-Diphosinositol pentakisphosphate. ATP + Phytic acid <=> ADP + 1-Diphosinositol pentakisphosphate (R05799, EC 2.7.4.24). Catalysed by inositol-hexakisphosphate/diphosphoinositol-pentakisphosphate 1-kinase: ppip5k2 (107715836), ppip5k1b (107716621), 107730229, 107753644, 107757809.
  1-Diphosinositol pentakisphosphate => 1D-myo-Inositol 1,5-bis(diphosphate) 2,3,4,6-tetrakisphosphate. ATP + 1-Diphosinositol pentakisphosphate <=> ADP + 1D-myo-Inositol 1,5-bis(diphosphate) 2,3,4,6-tetrakisphosphate (R10548, EC 2.7.4.21). Catalysed by inositol-hexakisphosphate 5-kinase: 107705840, ip6k1 (107706273), ip6k2b (107711042), 107713495, 107748392, 107750247.
  Phytic acid => 5-PP-InsP5. ATP + Phytic acid <=> ADP + 5-PP-InsP5 (R09087, EC 2.7.4.21). Catalysed by inositol-hexakisphosphate 5-kinase: 107705840, ip6k1, ip6k2b, 107713495, 107748392, 107750247.
  5-PP-InsP5 => 1D-myo-Inositol 1,5-bis(diphosphate) 2,3,4,6-tetrakisphosphate. ATP + 5-PP-InsP5 <=> ADP + 1D-myo-Inositol 1,5-bis(diphosphate) 2,3,4,6-tetrakisphosphate (R08964, EC 2.7.4.24). Catalysed by inositol-hexakisphosphate/diphosphoinositol-pentakisphosphate 1-kinase: ppip5k2, ppip5k1b, 107730229, 107753644, 107757809.
  D-myo-Inositol 1,3-bisphosphate => Inositol 1-phosphate. D-myo-Inositol 1,3-bisphosphate + H2O <=> Inositol 1-phosphate + Orthophosphate (R03330, EC 3.1.3.64). Catalysed by myotubularin: 107749798, 107750584.
  1D-myo-Inositol 3,4,5,6-tetrakisphosphate <=> 1D-myo-Inositol 1,3,4,5,6-pentakisphosphate. ATP + 1D-myo-Inositol 3,4,5,6-tetrakisphosphate <=> ADP + 1D-myo-Inositol 1,3,4,5,6-pentakisphosphate (R03479, EC 2.7.1.134). Catalysed by inositol-1,3,4-trisphosphate 5/6-kinase / inositol-tetrakisphosphate 1-kinase: itpk1a, 107721336, itpk1b, 107755687.
  D-Glucose 6-phosphate <=> 1D-myo-Inositol 3-phosphate (R07324, EC 5.5.1.4). Catalysed by myo-inositol-1-phosphate synthase: 107726320.

This pathway is Inositol phosphate metabolism - Sinocyclocheilus rhinocerous.
KEGG pathway srx00562
Class: Metabolism > Carbohydrate metabolism

Modules complete in this genome:
  Inositol phosphate metabolism, PI=> PIP2 => Ins(1,4,5)P3 => Ins(1,3,4,5)P4 (M00130)
  Inositol phosphate metabolism, Ins(1,3,4,5)P4 => Ins(1,3,4)P3 => myo-inositol (M00131)
  Inositol phosphate metabolism, Ins(1,3,4)P3 => phytate (M00132)
